# FANhyb_rscf00002603.1.g00001.1 targets (part 4 of 4)

Organism: Fragaria x ananassa
Source: PlantRegMap
Method: promoter scan with the factor's binding motif, no further support

Genes with the motif in their promoter, continued:
FANhyb_icon00014725_a.1.g00001.1 FANhyb_rscf00000453.1.g00002.1 FANhyb_rscf00002392.1.g00002.1 FANhyb_rscf00001096.1.g00006.1 FANhyb_rscf00000549.1.g00006.1 FANhyb_rscf00000906.1.g00001.1 FANhyb_rscf00000002.1.g00021.1 FANhyb_rscf00001590.1.g00003.1 FANhyb_rscf00000788.1.g00008.1 FANhyb_icon00001412_a.1.g00001.1 FANhyb_rscf00000828.1.g00001.1 FANhyb_rscf00000577.1.g00005.1 FANhyb_rscf00001283.1.g00002.1 FANhyb_rscf00000170.1.g00007.1 FANhyb_rscf00000520.1.g00004.1 FANhyb_rscf00001455.1.g00002.1 FANhyb_rscf00001736.1.g00004.1 FANhyb_rscf00000680.1.g00007.1 FANhyb_rscf00001502.1.g00001.1 FANhyb_rscf00003462.1.g00002.1 FANhyb_rscf00002193.1.g00002.1 FANhyb_icon00003196_a.1.g00001.1 FANhyb_icon19105809_s.1.g00001.1 FANhyb_rscf00001867.1.g00001.1 FANhyb_rscf00000013.1.g00014.1
FANhyb_icon00000307_a.1.g00001.1 FANhyb_rscf00001669.1.g00003.1 FANhyb_icon00005976_a.1.g00001.1 FANhyb_rscf00000355.1.g00005.1 FANhyb_rscf00001794.1.g00002.1 FANhyb_rscf00000051.1.g00017.1 FANhyb_rscf00000009.1.g00024.1 FANhyb_rscf00000124.1.g00016.1 FANhyb_rscf00000035.1.g00011.1 FANhyb_icon00012091_a.1.g00001.1 FANhyb_icon00006066_a.1.g00001.1 FANhyb_rscf00000031.1.g00016.1 FANhyb_rscf00001373.1.g00004.1 FANhyb_rscf00006664.1.g00001.1 FANhyb_rscf00000852.1.g00001.1 FANhyb_rscf00001690.1.g00003.1 FANhyb_icon00009896_a.1.g00001.1 FANhyb_rscf00006344.1.g00001.1 FANhyb_rscf00000734.1.g00005.1 FANhyb_rscf00001039.1.g00003.1 FANhyb_icon00004388_a.1.g00001.1 FANhyb_rscf00000129.1.g00014.1 FANhyb_rscf00000478.1.g00006.1 FANhyb_rscf00000021.1.g00023.1 FANhyb_icon00006051_a.1.g00001.1
FANhyb_rscf00000157.1.g00011.1 FANhyb_icon00032829_a.1.g00001.1 FANhyb_rscf00000033.1.g00023.1 FANhyb_rscf00000291.1.g00002.1 FANhyb_rscf00001383.1.g00002.1 FANhyb_icon00009889_a.1.g00001.1 FANhyb_rscf00000064.1.g00014.1 FANhyb_icon00002216_a.1.g00001.1 FANhyb_rscf00000104.1.g00003.1 FANhyb_icon00002164_a.1.g00001.1 FANhyb_icon00011406_a.1.g00001.1 FANhyb_rscf00000046.1.g00011.1 FANhyb_rscf00004237.1.g00002.1 FANhyb_rscf00000183.1.g00009.1 FANhyb_icon00012960_a.1.g00001.1 FANhyb_icon00000347_a.1.g00002.1 FANhyb_rscf00000106.1.g00007.1 FANhyb_rscf00001306.1.g00002.1 FANhyb_icon00028404_a.1.g00001.1 FANhyb_rscf00006634.1.g00001.1 FANhyb_rscf00000750.1.g00004.1 FANhyb_rscf00000283.1.g00001.1 FANhyb_rscf00000278.1.g00003.1 FANhyb_rscf00002626.1.g00001.1 FANhyb_rscf00004921.1.g00001.1
FANhyb_rscf00004701.1.g00001.1 FANhyb_icon00020912_a.1.g00001.1 FANhyb_rscf00000027.1.g00032.1 FANhyb_icon00005019_a.1.g00001.1 FANhyb_rscf00004698.1.g00002.1 FANhyb_rscf00001676.1.g00003.1 FANhyb_icon00002869_a.1.g00001.1 FANhyb_icon00002496_a.1.g00001.1 FANhyb_rscf00000864.1.g00004.1 FANhyb_icon00004327_a.1.g00001.1 FANhyb_rscf00001604.1.g00002.1 FANhyb_rscf00002655.1.g00001.1 FANhyb_rscf00000210.1.g00001.1 FANhyb_rscf00000039.1.g00005.1 FANhyb_rscf00001134.1.g00003.1 FANhyb_rscf00000018.1.g00013.1 FANhyb_rscf00000023.1.g00016.1 FANhyb_rscf00001007.1.g00003.1 FANhyb_icon00011803_a.1.g00001.1 FANhyb_rscf00001019.1.g00001.1 FANhyb_icon00000398_a.1.g00001.1 FANhyb_icon00001672_a.1.g00001.1 FANhyb_rscf00000137.1.g00007.1 FANhyb_rscf00003420.1.g00002.1 FANhyb_icon00032131_a.1.g00001.1
FANhyb_rscf00001273.1.g00002.1 FANhyb_icon00004416_a.1.g00001.1 FANhyb_rscf00000199.1.g00013.1 FANhyb_icon00049934_a.1.g00001.1 FANhyb_rscf00000156.1.g00010.1 FANhyb_rscf00000542.1.g00008.1 FANhyb_rscf00000002.1.g00008.1 FANhyb_rscf00000114.1.g00004.1 FANhyb_rscf00000274.1.g00013.1 FANhyb_rscf00000062.1.g00019.1 FANhyb_rscf00000555.1.g00011.1 FANhyb_icon00010199_a.1.g00001.1 FANhyb_icon19452017_s.1.g00002.1 FANhyb_rscf00000051.1.g00009.1 FANhyb_icon00020197_a.1.g00001.1 FANhyb_rscf00000123.1.g00016.1 FANhyb_rscf00004004.1.g00001.1 FANhyb_rscf00000281.1.g00005.1 FANhyb_rscf00000024.1.g00004.1 FANhyb_icon00046770_a.1.g00001.1 FANhyb_icon00032185_a.1.g00001.1 FANhyb_rscf00001285.1.g00006.1 FANhyb_icon00019959_a.1.g00001.1 FANhyb_icon00013484_a.1.g00001.1 FANhyb_rscf00002489.1.g00001.1
FANhyb_icon00001148_a.1.g00001.1 FANhyb_rscf00007118.1.g00001.1 FANhyb_rscf00001925.1.g00001.1 FANhyb_rscf00000032.1.g00025.1 FANhyb_rscf00001616.1.g00001.1 FANhyb_rscf00000194.1.g00015.1 FANhyb_icon00017966_a.1.g00001.1 FANhyb_icon00006359_a.1.g00001.1 FANhyb_rscf00000028.1.g00010.1 FANhyb_icon00004260_a.1.g00001.1 FANhyb_rscf00000232.1.g00006.1 FANhyb_icon00011105_a.1.g00001.1 FANhyb_icon00031158_a.1.g00001.1 FANhyb_icon00013356_a.1.g00001.1 FANhyb_rscf00000786.1.g00001.1 FANhyb_rscf00002884.1.g00001.1 FANhyb_icon00003211_a.1.g00001.1 FANhyb_rscf00000315.1.g00002.1 FANhyb_icon00009790_a.1.g00001.1 FANhyb_icon00008596_a.1.g00001.1 FANhyb_rscf00000094.1.g00003.1 FANhyb_rscf00000665.1.g00007.1 FANhyb_rscf00001822.1.g00004.1 FANhyb_rscf00000286.1.g00010.1 FANhyb_icon00000622_a.1.g00001.1
FANhyb_rscf00000417.1.g00007.1 FANhyb_rscf00001102.1.g00002.1 FANhyb_icon00017015_a.1.g00001.1 FANhyb_icon00001455_a.1.g00001.1 FANhyb_rscf00001042.1.g00003.1 FANhyb_icon00025526_a.1.g00001.1 FANhyb_icon00008256_a.1.g00001.1 FANhyb_rscf00005761.1.g00002.1 FANhyb_rscf00001416.1.g00001.1 FANhyb_rscf00000006.1.g00008.1 FANhyb_rscf00005980.1.g00001.1 FANhyb_icon00000171_a.1.g00001.1 FANhyb_icon00001467_a.1.g00001.1 FANhyb_icon00000092_a.1.g00001.1 FANhyb_icon19999821_s.1.g00001.1 FANhyb_rscf00000461.1.g00003.1 FANhyb_icon00009200_a.1.g00001.1 FANhyb_rscf00000451.1.g00004.1 FANhyb_rscf00000016.1.g00021.1 FANhyb_rscf00000727.1.g00002.1 FANhyb_rscf00002148.1.g00001.1 FANhyb_rscf00000593.1.g00007.1 FANhyb_rscf00005650.1.g00001.1 FANhyb_rscf00002304.1.g00001.1 FANhyb_icon00027118_a.1.g00001.1
FANhyb_rscf00005625.1.g00001.1 FANhyb_icon00018413_a.1.g00001.1 FANhyb_rscf00001281.1.g00001.1 FANhyb_rscf00000387.1.g00002.1 FANhyb_rscf00001136.1.g00002.1 FANhyb_rscf00000218.1.g00002.1 FANhyb_icon00024231_a.1.g00001.1 FANhyb_rscf00000363.1.g00002.1 FANhyb_rscf00005627.1.g00001.1 FANhyb_rscf00001657.1.g00001.1 FANhyb_rscf00000173.1.g00011.1 FANhyb_icon00002316_a.1.g00001.1 FANhyb_icon00004754_a.1.g00001.1 FANhyb_rscf00000090.1.g00010.1 FANhyb_icon00043975_a.1.g00001.1 FANhyb_icon00001240_a.1.g00001.1 FANhyb_rscf00000087.1.g00014.1 FANhyb_rscf00000383.1.g00005.1 FANhyb_rscf00001584.1.g00001.1 FANhyb_rscf00000273.1.g00010.1 FANhyb_rscf00000157.1.g00009.1 FANhyb_rscf00000590.1.g00002.1 FANhyb_rscf00001051.1.g00003.1 FANhyb_icon00035891_a.1.g00001.1 FANhyb_icon00002350_a.1.g00001.1
FANhyb_rscf00000334.1.g00007.1 FANhyb_rscf00000012.1.g00006.1 FANhyb_rscf00003167.1.g00001.1 FANhyb_icon00021537_a.1.g00001.1 FANhyb_rscf00000337.1.g00006.1 FANhyb_rscf00000424.1.g00003.1 FANhyb_icon00013251_a.1.g00001.1 FANhyb_rscf00000438.1.g00007.1 FANhyb_icon00004892_a.1.g00001.1 FANhyb_rscf00007444.1.g00001.1 FANhyb_rscf00000438.1.g00010.1 FANhyb_icon00029360_a.1.g00001.1 FANhyb_rscf00001006.1.g00007.1 FANhyb_rscf00000086.1.g00012.1 FANhyb_rscf00000749.1.g00007.1 FANhyb_rscf00000301.1.g00003.1 FANhyb_rscf00000254.1.g00003.1 FANhyb_rscf00003183.1.g00001.1 FANhyb_rscf00001178.1.g00002.1 FANhyb_rscf00003734.1.g00001.1 FANhyb_rscf00000315.1.g00007.1 FANhyb_rscf00005261.1.g00001.1 FANhyb_rscf00000094.1.g00002.1 FANhyb_icon00049958_a.1.g00001.1 FANhyb_icon18506415_s.1.g00001.1
FANhyb_rscf00000421.1.g00006.1 FANhyb_rscf00001135.1.g00006.1 FANhyb_rscf00001096.1.g00007.1 FANhyb_rscf00000564.1.g00002.1 FANhyb_rscf00001897.1.g00001.1 FANhyb_rscf00001099.1.g00002.1 FANhyb_rscf00000571.1.g00008.1 FANhyb_rscf00007353.1.g00001.1 FANhyb_rscf00000598.1.g00006.1 FANhyb_icon00000023_a.1.g00001.1 FANhyb_rscf00000062.1.g00024.1 FANhyb_rscf00002046.1.g00001.1 FANhyb_rscf00000153.1.g00008.1 FANhyb_rscf00000001.1.g00002.1 FANhyb_rscf00002531.1.g00001.1 FANhyb_rscf00000367.1.g00002.1 FANhyb_rscf00000150.1.g00002.1 FANhyb_rscf00000247.1.g00005.1 FANhyb_rscf00003816.1.g00001.1 FANhyb_icon00011001_a.1.g00001.1 FANhyb_rscf00001747.1.g00003.1 FANhyb_rscf00000524.1.g00003.1 FANhyb_rscf00000311.1.g00002.1 FANhyb_icon00002968_a.1.g00001.1 FANhyb_rscf00001678.1.g00001.1
FANhyb_icon00001031_a.1.g00001.1 FANhyb_rscf00000775.1.g00002.1 FANhyb_rscf00000029.1.g00017.1 FANhyb_icon00001224_a.1.g00001.1 FANhyb_rscf00000137.1.g00010.1 FANhyb_rscf00000379.1.g00001.1 FANhyb_icon00021956_a.1.g00001.1 FANhyb_rscf00000093.1.g00009.1 FANhyb_icon00016911_a.1.g00001.1 FANhyb_rscf00000036.1.g00005.1 FANhyb_rscf00000131.1.g00009.1 FANhyb_icon20378203_s.1.g00001.1 FANhyb_rscf00001016.1.g00003.1 FANhyb_rscf00000133.1.g00010.1 FANhyb_icon00023767_a.1.g00001.1 FANhyb_icon00012690_a.1.g00001.1 FANhyb_rscf00001112.1.g00002.1 FANhyb_icon00016023_a.1.g00001.1 FANhyb_icon19503415_s.1.g00001.1 FANhyb_rscf00000268.1.g00003.1 FANhyb_icon00014350_a.1.g00001.1 FANhyb_rscf00001541.1.g00002.1 FANhyb_rscf00000576.1.g00003.1 FANhyb_rscf00001158.1.g00004.1 FANhyb_rscf00000119.1.g00017.1
FANhyb_rscf00000688.1.g00011.1 FANhyb_rscf00000548.1.g00004.1 FANhyb_icon20432149_s.1.g00001.1 FANhyb_rscf00000071.1.g00014.1 FANhyb_rscf00001675.1.g00001.1 FANhyb_rscf00000709.1.g00004.1 FANhyb_rscf00000038.1.g00002.1 FANhyb_rscf00001279.1.g00003.1 FANhyb_rscf00001928.1.g00001.1 FANhyb_rscf00003612.1.g00001.1 FANhyb_rscf00000070.1.g00004.1 FANhyb_rscf00004028.1.g00001.1 FANhyb_rscf00000194.1.g00005.1 FANhyb_rscf00000654.1.g00003.1 FANhyb_rscf00003119.1.g00002.1 FANhyb_rscf00002984.1.g00001.1 FANhyb_rscf00001288.1.g00003.1 FANhyb_rscf00000028.1.g00011.1 FANhyb_rscf00000463.1.g00003.1 FANhyb_rscf00001359.1.g00002.1 FANhyb_rscf00000033.1.g00009.1 FANhyb_rscf00002566.1.g00001.1 FANhyb_rscf00002868.1.g00002.1 FANhyb_rscf00000568.1.g00004.1 FANhyb_rscf00001060.1.g00004.1
FANhyb_rscf00000036.1.g00018.1 FANhyb_rscf00003570.1.g00001.1 FANhyb_rscf00000376.1.g00002.1 FANhyb_rscf00000204.1.g00008.1 FANhyb_rscf00000582.1.g00007.1 FANhyb_rscf00001188.1.g00001.1 FANhyb_rscf00001038.1.g00004.1 FANhyb_rscf00001107.1.g00003.1 FANhyb_icon00028096_a.1.g00001.1 FANhyb_rscf00000747.1.g00006.1 FANhyb_icon00010077_a.1.g00001.1 FANhyb_rscf00000156.1.g00006.1 FANhyb_rscf00000182.1.g00011.1 FANhyb_rscf00001650.1.g00001.1 FANhyb_rscf00005812.1.g00002.1 FANhyb_icon17414040_r.1.g00001.1 FANhyb_rscf00002020.1.g00002.1 FANhyb_icon18629105_o.1.g00001.1 FANhyb_rscf00000128.1.g00014.1 FANhyb_rscf00000818.1.g00005.1 FANhyb_icon00018631_a.1.g00001.1 FANhyb_rscf00000933.1.g00002.1 FANhyb_rscf00000165.1.g00007.1 FANhyb_icon00022514_a.1.g00001.1 FANhyb_rscf00004991.1.g00001.1
FANhyb_rscf00000142.1.g00009.1 FANhyb_rscf00000573.1.g00005.1 FANhyb_rscf00000738.1.g00005.1 FANhyb_icon00002054_a.1.g00001.1 FANhyb_icon00010400_a.1.g00001.1 FANhyb_rscf00000002.1.g00002.1 FANhyb_rscf00000488.1.g00005.1 FANhyb_rscf00001768.1.g00002.1 FANhyb_rscf00002777.1.g00001.1 FANhyb_rscf00000534.1.g00003.1 FANhyb_icon00002702_a.1.g00001.1 FANhyb_icon00001086_a.1.g00001.1 FANhyb_rscf00001060.1.g00005.1 FANhyb_rscf00000040.1.g00006.1 FANhyb_rscf00000730.1.g00007.1 FANhyb_rscf00000414.1.g00007.1 FANhyb_rscf00000321.1.g00007.1 FANhyb_rscf00000076.1.g00016.1 FANhyb_icon00023329_a.1.g00001.1 FANhyb_rscf00003371.1.g00001.1 FANhyb_rscf00007176.1.g00001.1 FANhyb_rscf00001513.1.g00003.1 FANhyb_icon00007003_a.1.g00001.1 FANhyb_rscf00001986.1.g00002.1 FANhyb_icon00001662_a.1.g00001.1
FANhyb_icon00032570_a.1.g00001.1 FANhyb_rscf00000163.1.g00014.1 FANhyb_rscf00004508.1.g00001.1 FANhyb_icon00000460_a.1.g00001.1 FANhyb_rscf00000863.1.g00002.1 FANhyb_rscf00000534.1.g00004.1 FANhyb_rscf00000285.1.g00008.1 FANhyb_icon00000258_a.1.g00001.1 FANhyb_rscf00000473.1.g00007.1 FANhyb_rscf00000095.1.g00011.1 FANhyb_rscf00000178.1.g00004.1 FANhyb_rscf00000765.1.g00003.1 FANhyb_rscf00001166.1.g00002.1 FANhyb_icon00014234_a.1.g00001.1 FANhyb_rscf00005388.1.g00001.1 FANhyb_rscf00000821.1.g00002.1 FANhyb_rscf00000102.1.g00001.1 FANhyb_rscf00000102.1.g00016.1 FANhyb_icon00001890_a.1.g00001.1 FANhyb_rscf00000257.1.g00012.1 FANhyb_rscf00000770.1.g00002.1 FANhyb_rscf00004369.1.g00001.1 FANhyb_rscf00003469.1.g00001.1 FANhyb_rscf00000585.1.g00007.1 FANhyb_rscf00000323.1.g00013.1
FANhyb_rscf00000041.1.g00001.1 FANhyb_icon00002668_a.1.g00001.1 FANhyb_rscf00000554.1.g00008.1 FANhyb_icon00000140_a.1.g00001.1 FANhyb_rscf00000451.1.g00002.1 FANhyb_rscf00007060.1.g00001.1 FANhyb_rscf00001065.1.g00005.1 FANhyb_rscf00000717.1.g00003.1 FANhyb_icon00008489_a.1.g00001.1 FANhyb_icon00028687_a.1.g00001.1 FANhyb_rscf00001230.1.g00003.1 FANhyb_icon00018870_a.1.g00001.1 FANhyb_icon00003723_a.1.g00001.1 FANhyb_rscf00000061.1.g00026.1 FANhyb_rscf00000784.1.g00008.1 FANhyb_rscf00000816.1.g00006.1 FANhyb_rscf00000064.1.g00028.1 FANhyb_rscf00000412.1.g00003.1 FANhyb_rscf00000314.1.g00015.1 FANhyb_rscf00000572.1.g00005.1 FANhyb_rscf00006010.1.g00001.1 FANhyb_rscf00000085.1.g00017.1 FANhyb_rscf00000329.1.g00002.1 FANhyb_rscf00000790.1.g00004.1 FANhyb_rscf00000870.1.g00004.1
FANhyb_icon00043141_a.1.g00001.1 FANhyb_rscf00000268.1.g00006.1 FANhyb_icon00002218_a.1.g00001.1 FANhyb_rscf00000010.1.g00017.1 FANhyb_rscf00000670.1.g00003.1 FANhyb_icon00005627_a.1.g00001.1 FANhyb_rscf00000094.1.g00025.1 FANhyb_rscf00000092.1.g00010.1 FANhyb_rscf00000888.1.g00005.1 FANhyb_icon00031217_a.1.g00001.1 FANhyb_rscf00000128.1.g00004.1 FANhyb_icon00011561_a.1.g00001.1 FANhyb_rscf00000398.1.g00001.1 FANhyb_rscf00000565.1.g00008.1 FANhyb_rscf00000022.1.g00004.1 FANhyb_rscf00002527.1.g00001.1 FANhyb_rscf00000149.1.g00008.1 FANhyb_icon19522125_s.1.g00001.1 FANhyb_icon00009645_a.1.g00001.1 FANhyb_icon00016748_a.1.g00001.1 FANhyb_icon00009704_a.1.g00001.1 FANhyb_rscf00000434.1.g00002.1 FANhyb_rscf00000119.1.g00003.1 FANhyb_icon00010575_a.1.g00001.1 FANhyb_rscf00000065.1.g00012.1
FANhyb_rscf00001512.1.g00003.1 FANhyb_rscf00001986.1.g00003.1 FANhyb_rscf00007369.1.g00001.1 FANhyb_icon00006712_a.1.g00001.1 FANhyb_rscf00000118.1.g00013.1 FANhyb_rscf00000448.1.g00004.1 FANhyb_rscf00000140.1.g00008.1 FANhyb_rscf00003295.1.g00001.1 FANhyb_rscf00001285.1.g00001.1 FANhyb_rscf00002177.1.g00001.1 FANhyb_rscf00002021.1.g00001.1 FANhyb_icon00028247_a.1.g00001.1 FANhyb_rscf00000565.1.g00006.1 FANhyb_rscf00001272.1.g00003.1 FANhyb_iscf00007882_s.1.g00001.1 FANhyb_rscf00000723.1.g00009.1 FANhyb_rscf00000063.1.g00011.1 FANhyb_rscf00001636.1.g00003.1 FANhyb_icon00027535_a.1.g00001.1 FANhyb_rscf00000133.1.g00015.1 FANhyb_rscf00000026.1.g00020.1 FANhyb_rscf00000016.1.g00024.1 FANhyb_icon00008935_a.1.g00001.1 FANhyb_icon00002050_a.1.g00001.1 FANhyb_rscf00000164.1.g00009.1
FANhyb_rscf00000316.1.g00004.1 FANhyb_rscf00000016.1.g00011.1 FANhyb_rscf00000120.1.g00006.1 FANhyb_icon00029521_a.1.g00001.1 FANhyb_icon00036770_a.1.g00001.1 FANhyb_icon00007289_a.1.g00001.1 FANhyb_rscf00000036.1.g00024.1 FANhyb_rscf00000002.1.g00004.1 FANhyb_rscf00000178.1.g00008.1 FANhyb_rscf00006007.1.g00001.1 FANhyb_rscf00000217.1.g00004.1 FANhyb_rscf00000103.1.g00012.1 FANhyb_rscf00000107.1.g00002.1 FANhyb_rscf00000409.1.g00001.1 FANhyb_icon00014574_a.1.g00001.1 FANhyb_rscf00000892.1.g00006.1 FANhyb_rscf00000768.1.g00002.1 FANhyb_rscf00000484.1.g00001.1 FANhyb_icon00031348_a.1.g00001.1 FANhyb_icon00002174_a.1.g00001.1 FANhyb_rscf00001061.1.g00006.1 FANhyb_rscf00002129.1.g00002.1 FANhyb_rscf00000356.1.g00005.1 FANhyb_rscf00004220.1.g00001.1 FANhyb_rscf00002345.1.g00002.1
FANhyb_rscf00000236.1.g00010.1 FANhyb_icon00002401_a.1.g00001.1 FANhyb_rscf00000399.1.g00001.1 FANhyb_rscf00000895.1.g00003.1 FANhyb_icon00003347_a.1.g00001.1 FANhyb_rscf00000501.1.g00001.1 FANhyb_rscf00000094.1.g00007.1 FANhyb_rscf00004677.1.g00001.1 FANhyb_rscf00000278.1.g00008.1 FANhyb_icon19163271_o.1.g00001.1 FANhyb_rscf00001300.1.g00003.1 FANhyb_rscf00000755.1.g00004.1 FANhyb_rscf00000008.1.g00039.1 FANhyb_icon00003184_a.1.g00001.1 FANhyb_rscf00001254.1.g00002.1 FANhyb_rscf00000023.1.g00013.1 FANhyb_icon00011362_a.1.g00001.1 FANhyb_rscf00001538.1.g00002.1 FANhyb_rscf00000162.1.g00002.1 FANhyb_rscf00005826.1.g00001.1 FANhyb_rscf00000169.1.g00002.1 FANhyb_rscf00000114.1.g00008.1 FANhyb_rscf00000051.1.g00003.1 FANhyb_rscf00005507.1.g00001.1 FANhyb_rscf00000142.1.g00008.1
FANhyb_rscf00000014.1.g00018.1 FANhyb_icon00015707_a.1.g00001.1 FANhyb_rscf00006551.1.g00001.1 FANhyb_icon00004693_a.1.g00001.1 FANhyb_rscf00006590.1.g00001.1 FANhyb_rscf00000445.1.g00006.1 FANhyb_rscf00001461.1.g00001.1 FANhyb_rscf00001249.1.g00003.1 FANhyb_icon00004193_a.1.g00001.1 FANhyb_rscf00000106.1.g00018.1 FANhyb_rscf00001102.1.g00001.1 FANhyb_rscf00000008.1.g00038.1 FANhyb_rscf00000382.1.g00003.1 FANhyb_icon00007567_a.1.g00001.1 FANhyb_rscf00000027.1.g00006.1 FANhyb_icon00002109_a.1.g00001.1 FANhyb_rscf00000346.1.g00011.1 FANhyb_rscf00004977.1.g00001.1 FANhyb_rscf00002179.1.g00001.1 FANhyb_rscf00000074.1.g00011.1 FANhyb_icon00008901_a.1.g00001.1 FANhyb_rscf00000005.1.g00042.1 FANhyb_icon00000199_a.1.g00001.1 FANhyb_rscf00002432.1.g00001.1 FANhyb_rscf00006818.1.g00001.1
FANhyb_rscf00000433.1.g00006.1 FANhyb_rscf00000133.1.g00005.1 FANhyb_icon00005307_a.1.g00001.1 FANhyb_rscf00000113.1.g00015.1 FANhyb_rscf00000908.1.g00004.1 FANhyb_rscf00000043.1.g00011.1 FANhyb_rscf00000035.1.g00005.1 FANhyb_rscf00000579.1.g00004.1 FANhyb_icon00000922_a.1.g00001.1 FANhyb_rscf00006803.1.g00002.1 FANhyb_rscf00001049.1.g00003.1 FANhyb_rscf00000909.1.g00007.1 FANhyb_icon00000667_a.1.g00001.1 FANhyb_rscf00000009.1.g00006.1 FANhyb_icon00024653_a.1.g00001.1 FANhyb_rscf00004349.1.g00002.1 FANhyb_rscf00000028.1.g00005.1 FANhyb_rscf00000083.1.g00023.1 FANhyb_icon00009529_a.1.g00001.1 FANhyb_rscf00002138.1.g00002.1 FANhyb_rscf00000686.1.g00003.1 FANhyb_rscf00000715.1.g00003.1 FANhyb_rscf00001106.1.g00001.1 FANhyb_icon18269427_o.1.g00002.1 FANhyb_rscf00000355.1.g00010.1
FANhyb_rscf00000244.1.g00011.1 FANhyb_rscf00001695.1.g00003.1 FANhyb_rscf00000094.1.g00010.1 FANhyb_rscf00000370.1.g00006.1 FANhyb_icon00003221_a.1.g00001.1 FANhyb_rscf00000009.1.g00026.1 FANhyb_icon00015718_a.1.g00001.1 FANhyb_rscf00002731.1.g00001.1 FANhyb_rscf00000103.1.g00008.1 FANhyb_rscf00003033.1.g00001.1 FANhyb_rscf00000937.1.g00004.1 FANhyb_rscf00003986.1.g00001.1 FANhyb_rscf00000500.1.g00007.1 FANhyb_rscf00000575.1.g00004.1 FANhyb_icon00000755_a.1.g00001.1 FANhyb_icon00011298_a.1.g00001.1 FANhyb_rscf00000141.1.g00019.1 FANhyb_icon00009954_a.1.g00001.1 FANhyb_rscf00000175.1.g00014.1 FANhyb_rscf00004019.1.g00001.1 FANhyb_rscf00000400.1.g00005.1 FANhyb_rscf00000004.1.g00047.1 FANhyb_rscf00000259.1.g00005.1 FANhyb_rscf00000562.1.g00005.1 FANhyb_rscf00001351.1.g00001.1
FANhyb_rscf00001235.1.g00002.1 FANhyb_icon00004583_a.1.g00001.1 FANhyb_rscf00001066.1.g00001.1 FANhyb_icon00002927_a.1.g00001.1 FANhyb_rscf00000456.1.g00012.1 FANhyb_rscf00000679.1.g00002.1 FANhyb_rscf00001228.1.g00005.1 FANhyb_icon00005385_a.1.g00001.1 FANhyb_icon00007805_a.1.g00001.1 FANhyb_rscf00000848.1.g00002.1 FANhyb_rscf00000153.1.g00001.1 FANhyb_rscf00000071.1.g00005.1 FANhyb_rscf00000047.1.g00008.1 FANhyb_rscf00005097.1.g00001.1 FANhyb_rscf00003029.1.g00001.1 FANhyb_icon00013348_a.1.g00001.1 FANhyb_rscf00000041.1.g00024.1 FANhyb_rscf00007582.1.g00001.1 FANhyb_rscf00000106.1.g00008.1 FANhyb_icon00006597_a.1.g00001.1 FANhyb_icon19993837_s.1.g00001.1 FANhyb_rscf00000069.1.g00018.1 FANhyb_rscf00004688.1.g00001.1 FANhyb_rscf00000815.1.g00004.1 FANhyb_icon00002387_a.1.g00001.1
FANhyb_icon00006641_a.1.g00001.1 FANhyb_rscf00000196.1.g00002.1 FANhyb_rscf00000008.1.g00040.1 FANhyb_rscf00000151.1.g00002.1 FANhyb_rscf00006123.1.g00001.1 FANhyb_icon00008410_a.1.g00001.1 FANhyb_rscf00001394.1.g00001.1 FANhyb_rscf00000009.1.g00018.1 FANhyb_icon00004591_a.1.g00001.1 FANhyb_rscf00001100.1.g00002.1 FANhyb_rscf00006300.1.g00001.1 FANhyb_rscf00001351.1.g00002.1 FANhyb_rscf00001049.1.g00005.1 FANhyb_rscf00000526.1.g00008.1 FANhyb_icon00012976_a.1.g00001.1 FANhyb_icon00015123_a.1.g00001.1 FANhyb_rscf00000772.1.g00001.1 FANhyb_icon00004666_a.1.g00001.1 FANhyb_rscf00005441.1.g00001.1 FANhyb_rscf00001125.1.g00003.1 FANhyb_rscf00000289.1.g00006.1 FANhyb_rscf00000053.1.g00022.1 FANhyb_rscf00000522.1.g00012.1 FANhyb_rscf00000228.1.g00011.1 FANhyb_rscf00000247.1.g00014.1
FANhyb_rscf00000391.1.g00005.1 FANhyb_rscf00000723.1.g00008.1 FANhyb_rscf00000832.1.g00002.1 FANhyb_rscf00000040.1.g00003.1 FANhyb_icon17694399_o.1.g00001.1 FANhyb_rscf00001718.1.g00002.1 FANhyb_rscf00000361.1.g00007.1 FANhyb_rscf00000105.1.g00003.1 FANhyb_rscf00000166.1.g00017.1 FANhyb_icon00000674_a.1.g00001.1 FANhyb_rscf00000934.1.g00004.1 FANhyb_rscf00000907.1.g00004.1 FANhyb_rscf00004128.1.g00001.1 FANhyb_rscf00000410.1.g00005.1 FANhyb_icon00034846_a.1.g00001.1 FANhyb_rscf00000024.1.g00006.1 FANhyb_icon00016898_a.1.g00001.1 FANhyb_icon00013540_a.1.g00001.1 FANhyb_rscf00003613.1.g00001.1 FANhyb_icon00019424_a.1.g00001.1 FANhyb_rscf00001891.1.g00002.1 FANhyb_rscf00000265.1.g00002.1 FANhyb_rscf00000487.1.g00001.1 FANhyb_rscf00000235.1.g00008.1 FANhyb_icon00020022_a.1.g00001.1
FANhyb_icon00000571_a.1.g00001.1 FANhyb_rscf00000072.1.g00024.1 FANhyb_icon00010282_a.1.g00001.1 FANhyb_rscf00000012.1.g00025.1 FANhyb_icon00023703_a.1.g00001.1 FANhyb_rscf00000070.1.g00009.1 FANhyb_rscf00000186.1.g00010.1 FANhyb_rscf00000115.1.g00012.1 FANhyb_rscf00000773.1.g00006.1 FANhyb_rscf00005248.1.g00001.1 FANhyb_rscf00000739.1.g00004.1 FANhyb_rscf00000138.1.g00009.1 FANhyb_rscf00007149.1.g00001.1 FANhyb_rscf00000426.1.g00001.1 FANhyb_rscf00001187.1.g00004.1 FANhyb_icon20512073_s.1.g00001.1 FANhyb_icon00002099_a.1.g00001.1 FANhyb_rscf00001906.1.g00002.1 FANhyb_rscf00000874.1.g00003.1 FANhyb_rscf00004605.1.g00001.1 FANhyb_icon00002716_a.1.g00001.1 FANhyb_iscf00232124_s.1.g00001.1 FANhyb_rscf00001106.1.g00005.1 FANhyb_rscf00001446.1.g00003.1 FANhyb_rscf00001887.1.g00002.1
FANhyb_rscf00000185.1.g00009.1 FANhyb_rscf00000454.1.g00002.1 FANhyb_rscf00002342.1.g00002.1 FANhyb_icon00006135_a.1.g00001.1 FANhyb_rscf00001078.1.g00001.1 FANhyb_rscf00003654.1.g00002.1 FANhyb_icon00003453_a.1.g00001.1 FANhyb_rscf00001224.1.g00001.1 FANhyb_rscf00001048.1.g00002.1 FANhyb_rscf00001567.1.g00001.1 FANhyb_icon00004863_a.1.g00001.1 FANhyb_rscf00000385.1.g00003.1 FANhyb_rscf00000704.1.g00005.1 FANhyb_rscf00000052.1.g00001.1 FANhyb_rscf00002079.1.g00002.1 FANhyb_rscf00000380.1.g00004.1 FANhyb_rscf00000210.1.g00004.1 FANhyb_rscf00000260.1.g00005.1 FANhyb_rscf00001525.1.g00003.1 FANhyb_icon18818361_s.1.g00001.1 FANhyb_icon00009584_a.1.g00001.1 FANhyb_rscf00002610.1.g00001.1 FANhyb_icon00002861_a.1.g00001.1 FANhyb_rscf00000824.1.g00006.1 FANhyb_rscf00000010.1.g00040.1
FANhyb_icon00039355_a.1.g00001.1 FANhyb_rscf00005358.1.g00001.1 FANhyb_rscf00000454.1.g00007.1 FANhyb_rscf00001837.1.g00001.1 FANhyb_icon00000772_a.1.g00002.1 FANhyb_rscf00001347.1.g00002.1 FANhyb_icon00009561_a.1.g00001.1 FANhyb_icon00003321_a.1.g00001.1 FANhyb_rscf00000258.1.g00006.1 FANhyb_rscf00000619.1.g00005.1 FANhyb_rscf00000078.1.g00018.1 FANhyb_rscf00000543.1.g00009.1 FANhyb_rscf00000035.1.g00008.1 FANhyb_rscf00001652.1.g00001.1 FANhyb_rscf00004685.1.g00001.1 FANhyb_icon00030874_a.1.g00001.1 FANhyb_rscf00000539.1.g00004.1 FANhyb_rscf00001887.1.g00003.1 FANhyb_rscf00001333.1.g00002.1 FANhyb_rscf00000019.1.g00002.1 FANhyb_icon00026151_a.1.g00001.1 FANhyb_rscf00000072.1.g00014.1 FANhyb_icon00035201_a.1.g00001.1 FANhyb_rscf00000246.1.g00011.1 FANhyb_rscf00000107.1.g00001.1
FANhyb_rscf00000660.1.g00001.1 FANhyb_rscf00000408.1.g00004.1 FANhyb_rscf00000803.1.g00003.1 FANhyb_icon00000792_a.1.g00001.1 FANhyb_icon00001094_a.1.g00001.1 FANhyb_icon00007809_a.1.g00001.1 FANhyb_icon00001091_a.1.g00001.1 FANhyb_rscf00002564.1.g00001.1 FANhyb_rscf00000589.1.g00005.1 FANhyb_icon00019443_a.1.g00001.1 FANhyb_rscf00000049.1.g00004.1 FANhyb_rscf00001957.1.g00001.1 FANhyb_rscf00000159.1.g00012.1 FANhyb_rscf00000094.1.g00023.1 FANhyb_icon00048956_a.1.g00001.1 FANhyb_rscf00001109.1.g00005.1 FANhyb_rscf00000886.1.g00003.1 FANhyb_rscf00001067.1.g00002.1 FANhyb_rscf00000131.1.g00008.1 FANhyb_rscf00001796.1.g00002.1 FANhyb_rscf00000113.1.g00016.1 FANhyb_rscf00001445.1.g00002.1 FANhyb_rscf00001998.1.g00002.1 FANhyb_rscf00007092.1.g00001.1 FANhyb_icon00024540_a.1.g00001.1
FANhyb_rscf00000118.1.g00005.1 FANhyb_icon00006165_a.1.g00001.1 FANhyb_rscf00000004.1.g00046.1 FANhyb_rscf00000662.1.g00001.1 FANhyb_icon00020357_a.1.g00001.1 FANhyb_rscf00003827.1.g00001.1 FANhyb_rscf00000283.1.g00010.1 FANhyb_icon00000828_a.1.g00001.1 FANhyb_rscf00000318.1.g00009.1 FANhyb_icon00024056_a.1.g00001.1 FANhyb_rscf00000523.1.g00007.1 FANhyb_icon00006886_a.1.g00001.1 FANhyb_rscf00000027.1.g00022.1 FANhyb_rscf00000499.1.g00005.1 FANhyb_rscf00000742.1.g00004.1 FANhyb_rscf00000773.1.g00003.1 FANhyb_rscf00007104.1.g00001.1 FANhyb_icon00004256_a.1.g00001.1 FANhyb_rscf00000916.1.g00005.1 FANhyb_rscf00001236.1.g00001.1 FANhyb_icon00000393_a.1.g00001.1 FANhyb_rscf00002220.1.g00001.1 FANhyb_rscf00001241.1.g00004.1 FANhyb_rscf00000028.1.g00008.1 FANhyb_rscf00000566.1.g00006.1
FANhyb_rscf00000066.1.g00009.1 FANhyb_rscf00000345.1.g00007.1 FANhyb_icon00000834_a.1.g00001.1 FANhyb_rscf00002793.1.g00001.1 FANhyb_icon00003040_a.1.g00001.1 FANhyb_icon00008747_a.1.g00001.1
